Adenosylcobalamin biosynthesis in Blastococcus tunisiensis

Class: Cofactor biosynthesis. Proteins placed by automatic annotation (unreviewed entries).

Sub-pathway: cob(II)yrinate a,c-diamide from precorrin-2 (aerobic route)
Step 9 of 10: hydrogenobyrinic acid a,c-diamide synthase (glutamine-hydrolyzing) (EC 6.3.5.9). Genes: cobB (SAMN05216574_11934, A0A1I2K1V0)
  hydrogenobyrinate + 2 L-glutamine + 2 ATP + 2 H2O = hydrogenobyrinate a,c-diamide + 2 L-glutamate + 2 ADP + 2 phosphate + 2 H(+) [RHEA:12544]

Sub-pathway: cob(II)yrinate a,c-diamide from sirohydrochlorin (anaerobic route)
Step 6 of 10: cobalt-precorrin-5B (C(1))-methyltransferase (EC 2.1.1.195). Genes: cbiD (SAMN05216574_11926, A0A1I2K802)
  Co-precorrin-5B + S-adenosyl-L-methionine = Co-precorrin-6A + S-adenosyl-L-homocysteine [RHEA:26285]

Sub-pathway: adenosylcobalamin from cob(II)yrinate a,c-diamide
Step 2 of 7: corrinoid adenosyltransferase (EC 2.5.1.17). Genes: SAMN05216574_105115 (A0A1I2CLJ5)
  2 cob(II)alamin + reduced [electron-transfer flavoprotein] + 2 ATP = 2 adenosylcob(III)alamin + 2 triphosphate + oxidized [electron-transfer flavoprotein] + 3 H(+) [RHEA:28671]
  2 cob(II)yrinate a,c diamide + reduced [electron-transfer flavoprotein] + 2 ATP = 2 adenosylcob(III)yrinate a,c-diamide + 2 triphosphate + oxidized [electron-transfer flavoprotein] + 3 H(+) [RHEA:11528]
Step 5 of 7: adenosylcobinamide-phosphate guanylyltransferase (EC 2.7.7.62); adenosylcobinamide kinase (EC 2.7.1.156). Genes: SAMN05216574_10972 (A0A1I2G9I3), SAMN05216574_11919 (A0A1I2K179)
  adenosylcob(III)inamide phosphate + GTP + H(+) = adenosylcob(III)inamide-GDP + diphosphate [RHEA:22712]
  adenosylcob(III)inamide + ATP = adenosylcob(III)inamide phosphate + ADP + H(+) [RHEA:15769]
  adenosylcob(III)inamide + GTP = adenosylcob(III)inamide phosphate + GDP + H(+) [RHEA:15765]
Step 7 of 7: adenosylcobinamide-GDP ribazoletransferase (EC 2.7.8.26). Genes: cobS (SAMN05216574_102151, A0A1I1XRD1), cobS (SAMN05216574_11920, A0A1I2K3C8)
  alpha-ribazole 5'-phosphate + adenosylcob(III)inamide-GDP = adenosylcob(III)alamin 5'-phosphate + GMP + H(+) [RHEA:23560]
  alpha-ribazole + adenosylcob(III)inamide-GDP = adenosylcob(III)alamin + GMP + H(+) [RHEA:16049]

Not placed at a step:
Other members. Genes: SAMN05216574_11925 (A0A1I2K1J6), SAMN05216574_11927 (A0A1I2K3X6), cobQ (SAMN05216574_11930, A0A1I2K442), SAMN05216574_11923 (A0A1I2K6X6), SAMN05216574_11928 (A0A1I2K779), SAMN05216574_11924 (A0A1I2K7W1), cobD (SAMN05216574_11929, A0A1I2K869)
